putrescine biosynthesis IV

Organism: Zea mays CML52
Source: MaizeGDB_E2P2_CML52 E2P2 pathway table (computationally predicted pathway/genome database)

Identifier: PWY-6305
Synonyms: putrescine biosynthesis in plants; ODC and ADC putrescine biosynthesis
Pathway class: Putrescine Biosynthesis
Evidence in the reference record: computational

Summary (from the reference record of this pathway):
This pathway produces the polyamine putrescine. This metabolite like other polyamines is cationic and may be involved in interactions with proteins, DNA and RNA molecules. It particpates in the developmental and physiological functions as well as in aiding regulatory processes. In plants polyamines are also known to be stress molecules [PMID 16531054]. The biosynthesis of putrescine in plants occurs via either the ornithine decarboxylase or arginine decarboxylase route, sometimes by both, unlike putrescine biosynthesis in microbes, where either one of these routes are exclusively followed. The pathway depicted here is one where the two routes are connected in plants. In tobacco, putrescine is a precursor of nicotine which is a powerful anti-herbivore toxin. Nicotine is induced by wounding or by elicitation by methyljasmonate treatment. The enzymes of this pathway are recruited during stress and characterized by high transcript accumulation during the stress periods [PMID 15322128]. Polyamines also accumulate in plant organs as conjugates of hydrocinnamate, formed by an amide bond. The polyamines are stored in organs in any one predominant form of the conjugated putrescine [PMID 8660289].

Steps:
1. L-arginine + H+ => agmatine + CO2 (EC 4.1.1.19; ARGDECARBOX-RXN; location: periplasm (sensu Gram-negative Bacteria), cytosol)
   enzyme: arginine decarboxylase, encoded by Zm00019ab061310, Zm00019ab062530, Zm00019ab175230, Zm00019ab345200, Zm00019ab365600
2. H2O + L-arginine => urea + L-ornithine (EC 3.5.3.1; ARGINASE-RXN)
   enzyme: arginase, encoded by Zm00019ab405280
3. L-ornithine + H+ => putrescine + CO2 (EC 4.1.1.17; ORNDECARBOX-RXN)
   enzyme: ornithine decarboxylase, encoded by Zm00019ab110590, Zm00019ab308040, Zm00019ab319450
4. agmatine + H2O => putrescine + urea (EC 3.5.3.11; AGMATIN-RXN)
   no enzyme is linked to this step in the database
   follows step 1

Genes (9): Zm00019ab061310, Zm00019ab062530, Zm00019ab175230, Zm00019ab345200, Zm00019ab365600, Zm00019ab405280, Zm00019ab110590, Zm00019ab308040, Zm00019ab319450
